A KEGG organism pathway
Organism: Mycolicibacter heraklionensis (Prokaryotes > Bacteria > Actinomycetota > Mycolicibacter)
Genes are placed on KEGG's reference pathway by orthology. The organism may not use every step.

[Genes]
- K3U94_23205: single-stranded DNA-binding protein [K03111]
- K3U94_07845: single-stranded DNA-binding protein [K03111]
- recF (K3U94_00015): DNA replication/repair protein RecF [K03629]
- recO (K3U94_08600): DNA repair protein RecO [K03584]
- recR (K3U94_21905): recombination mediator RecR [K06187]
- recA (K3U94_14020): recombinase RecA [K03553]
- polA (K3U94_10165): DNA polymerase I [K02335; EC 2.7.7.7]
- ruvA (K3U94_13420): Holliday junction branch migration protein RuvA [K03550]
- ruvB (K3U94_13415): Holliday junction branch migration DNA helicase RuvB [K03551; EC 5.6.2.4]
- ruvC (K3U94_13425): crossover junction endodeoxyribonuclease RuvC [K01159; EC 3.1.21.10]
- recG (K3U94_15325): ATP-dependent DNA helicase RecG [K03655; EC 5.6.2.4]
- recB (K3U94_03605): exodeoxyribonuclease V subunit beta [K03582; EC 3.1.11.5]
- recD (K3U94_03600): exodeoxyribonuclease V subunit alpha [K03581; EC 3.1.11.5]
- dnaE (K3U94_12285): DNA polymerase III subunit alpha [K02337; EC 2.7.7.7]
- dnaN (K3U94_00010): DNA polymerase III subunit beta [K02338; EC 2.7.7.7]
- K3U94_21940: DNA polymerase III subunits gamma/tau [K02343; EC 2.7.7.7]
- K3U94_08215: DNA polymerase III subunit delta [K02340; EC 2.7.7.7]
- K3U94_21490: DNA polymerase III subunit delta' [K02341; EC 2.7.7.7]
- K3U94_21865: DEDDh family exonuclease [K02342; EC 2.7.7.7]
- K3U94_09485: DEDD exonuclease domain-containing protein [K02342; EC 2.7.7.7]
- K3U94_13015: primosomal protein N' [K04066; EC 5.6.2.4]

The pathway described above: Homologous recombination - Mycolicibacter heraklionensis
KEGG pathway mher03440
Class: Genetic Information Processing > Replication and repair

Homologous recombination (HR) is essential for the accurate repair of DNA double-strand breaks (DSBs), potentially lethal lesions. HR takes place in the late S-G2 phase of the cell cycle and involves the generation of a single-stranded region of DNA, followed by strand invasion, formation of a Holliday junction, DNA synthesis using the intact strand as a template, branch migration and resolution. It is investigated that RecA/Rad51 family proteins play a central role. The breast cancer susceptibility protein Brca2 and the RecQ helicase BLM (Bloom syndrome mutated) are tumor suppressors that maintain genome integrity, at least in part, through HR.
